Organism: Rattus norvegicus (translated from human by orthology)

Regulation collected from pathway and interaction resources:
Lrrk1 activates [this gene product] [REACH, SIGNOR, Sparser; PMID 32017888, 32969543, 33459343]
A0A0G2JVL4 activates [this gene product] [SIGNOR; PMID 22467241]
Pten activates [this gene product] [SIGNOR; PMID 26869029]
Rab5a (Ras-related protein Rab-5A) inhibits [this gene product] [SIGNOR; PMID 30485418]
Rab5a inhibits [this gene product] [SIGNOR; PMID 30485418]
Signalling regulators without a cited paper, each activates [this gene product]: A6JJR8 [Wang]; Tbc1d15 [KEGG]
A0A0G2JSI8 regulates transcription of [this gene product] [HTRIdb; PMID 20610535]
Foxp3 regulates transcription of [this gene product] [HTRIdb; PMID 20554955]
Dephosphorylation at Ser72 by Pten [SIGNOR; PMID 26869029]
Phosphorylation at Ser72 by Lrrk1 [PhosphoSite, REACH, SIGNOR, Sparser; PMID 32017888, 32969543, 33459343]
Dephosphorylation at Tyr183 by Pten [SIGNOR; PMID 26869029]
Binding partners, no direction known: A6HGR9 [BioGRID, DIP, HINT, HPRD, IntAct, Lit-BM-17; PMID 25908847, 18787122, 11179213, 11448994, 15933719, 25445562, 25500191, 26496610, 30721249, 33961781, 36476874, 32814053, 25080504, 26911690]; A6IVA7 [BioGRID, HINT, HPRD, Lit-BM-17; PMID 12576024, 9563513, 35271311]; Osbpl1a [HINT, IntAct; PMID 30721249]; Plekhm1 [HINT, IntAct, KEGG; PMID 27291868, 28325809, 33452816]; Rabac1 [HINT, HPRD, SPIKE; PMID 10329441, 35271311, 16189514]; Vps39 [HINT, KEGG; PMID 25445562, 33947832]

Target: Rab7a
Identifier: P09527
Protein name: Ras-related protein Rab-7a